Organism: Carpinus fangiana
Source: MapMan bin assignment (PLAZA 5.0)

Genes assigned to this bin (3):
- Cfa015964
- Cfa026899
- Cfa027359

MapMan bin: Nutrient uptake > nitrogen assimilation > nitrate assimilation > nitrate reductase
Identifier: 25.1.3.1
Parent bin: Nutrient uptake > nitrogen assimilation > nitrate assimilation
